Organism: Enhydrobacter bin 2004, genome GCF_030246845.1 (Alphaproteobacteria); 17 of 20 orthologous groups of one pathway present.

- PurF, Glutamine phosphoribosylpyrophosphate amidotransferase (COG0034; EC 2.4.2.14): OJF58_RS20910 (WP_300779675.1, 486 aa)
- PurD, Phosphoribosylamine-glycine ligase (COG0151; EC 6.3.4.13): OJF58_RS16005 (WP_300778703.1, 427 aa)
- PurN, Folate-dependent phosphoribosylglycinamide formyltransferase (COG0299; EC 2.1.2.2): OJF58_RS25515 (WP_300780675.1, 216 aa)
- PurT, Formate-dependent phosphoribosylglycinamide formyltransferase (COG0027; EC 2.1.2.-): OJF58_RS10125 (WP_300783966.1, 394 aa)
- PurL1, Phosphoribosylformylglycinamidine (FGAM) synthase, synthetase domain (COG0046; EC 6.3.5.3): OJF58_RS16600 (WP_300778830.1, 746 aa)
- PurL2, Phosphoribosylformylglycinamidine (FGAM) synthase, glutamine amidotransferase domain (COG0047; EC 6.3.5.3): OJF58_RS16605 (WP_300778831.1, 229 aa)
- PurS, Phosphoribosylformylglycinamidine (FGAM) synthase, PurS subunit (COG1828; EC 6.3.5.3): OJF58_RS16610 (WP_300778832.1, 80 aa)
- PurM, Phosphoribosylaminoimidazole (AIR) synthetase (COG0150; EC 6.3.3.1): OJF58_RS25510 (WP_300780674.1, 363 aa)
- PurK, Phosphoribosylaminoimidazole carboxylase (NCAIR synthetase) (COG0026; EC 6.3.4.18): OJF58_RS22310 (WP_300779986.1, 356 aa)
- PurE, Phosphoribosylcarboxyaminoimidazole (NCAIR) mutase (COG0041; EC 5.4.99.18): OJF58_RS22315 (WP_300779987.1, 173 aa)
- PurC, Phosphoribosylaminoimidazole-succinocarboxamide (SAICAR) synthase (COG0152; EC 6.3.2.6): OJF58_RS07855 (WP_300783301.1, 305 aa), OJF58_RS16615 (WP_300778833.1, 254 aa)
- PurB, Adenylosuccinate lyase (COG0015; EC 4.3.2.2): OJF58_RS15105 (WP_300778517.1, 433 aa), OJF58_RS16650 (WP_300778840.1, 441 aa)
- PurH, Phosphoribosylaminoimidazolecarboxamide formyltransferase (AICAR transformylase) (COG0138; EC 2.1.2.3): OJF58_RS10135 (WP_300783968.1, 537 aa)
- PurA, Adenylosuccinate synthase (COG0104; EC 6.3.4.4): OJF58_RS22050 (WP_300785361.1, 430 aa)
- GuaB, IMP dehydrogenase/GMP reductase (COG0516; EC 1.1.1.205): OJF58_RS19665 (WP_300779442.1, 487 aa)
- GuaA1, GMP synthase, glutamine amidotransferase domain (COG0518; EC 6.3.5.2): OJF58_RS02600 (WP_300781510.1, 516 aa), OJF58_RS03355 (WP_300781651.1, 242 aa), OJF58_RS10390 (WP_300784044.1, 234 aa)
- GuaA2, GMP synthase, PP-ATPase domain/subunit (COG0519; EC 6.3.5.2): OJF58_RS02600 (WP_300781510.1, 516 aa)
Not found in this genome: PurU (COG0788), PurP (COG1759), PurO (COG3363)

Pathway or system: Purine biosynthesis.
